Galactose metabolism in Soonwooa buanensis

Class: Carbohydrate metabolism. Proteins placed by automatic annotation (unreviewed entries).

Member: UDP-glucose 4-epimerase (EC 5.1.3.2). Genes: SAMN05660477_01873 (A0A1T5F7J3)
  UDP-alpha-D-glucose = UDP-alpha-D-galactose [RHEA:22168]
